# Glycerolipid metabolism - Halobacillus mangrovi
KEGG pathway hmn00561
Organism: Halobacillus mangrovi (Prokaryotes > Bacteria > Bacilli > Halobacillus)
Projected from a reference pathway through KEGG orthologs, so not all of it need apply to this organism.
Class: Metabolism > Lipid metabolism

## Sulfoquinovosyldiacylglycerol (SQDG) biosynthesis, glucose-1P => SQDG (module M01048, partly present)
Step 1: D-Glucose 1-phosphate => UDP-glucose. Reaction R00289. No gene is listed for this step.
Step 2: UDP-glucose => UDP-6-sulfoquinovose. UDP-glucose + Sulfite <=> UDP-6-sulfoquinovose + H2O (R05775, EC 3.13.1.1). Catalysed by UDP-sulfoquinovose synthase: HM131_11115.
Step 3: UDP-6-sulfoquinovose + 1,2-Diacyl-sn-glycerol => Sulfoquinovosyldiacylglycerol. UDP-6-sulfoquinovose + 1,2-Diacyl-sn-glycerol <=> Sulfoquinovosyldiacylglycerol + UDP (R06867). Catalysed by sulfoquinovosyltransferase: HM131_11110.

## Further reactions
- 1-Acyl-sn-glycerol 3-phosphate => Phosphatidate. Phosphatidate + CoA <=> 1-Acyl-sn-glycerol 3-phosphate + Acyl-CoA (R02241, EC 2.3.1.51). Catalysed by 1-acyl-sn-glycerol-3-phosphate acyltransferase: HM131_10460.
- Glycerol => sn-Glycerol 3-phosphate. ATP + Glycerol <=> ADP + sn-Glycerol 3-phosphate (R00847, EC 2.7.1.30). Catalysed by glycerol kinase: HM131_06030, HM131_06780.
- Acyl phosphate + sn-Glycerol 3-phosphate => 1-Acyl-sn-glycerol 3-phosphate. Acyl phosphate + sn-Glycerol 3-phosphate <=> 1-Acyl-sn-glycerol 3-phosphate + Orthophosphate (R12241, EC 2.3.1.275). Catalysed by acyl phosphate:glycerol-3-phosphate acyltransferase: HM131_11225.
- 1,2-Diacyl-sn-glycerol => Phosphatidate. ATP + 1,2-Diacyl-sn-glycerol <=> ADP + Phosphatidate (R02240, EC 2.7.1.107). Catalysed by diacylglycerol kinase (ATP): HM131_17765.
- Diglucosyldiacylglycerol => Glycerophosphoglycoglycerolipid. Phosphatidylglycerol + Diglucosyldiacylglycerol <=> 1,2-Diacyl-sn-glycerol + Glycerophosphoglycoglycerolipid (R05081, EC 2.7.8.20). Catalysed by lipoteichoic acid synthase: HM131_02660, HM131_09525, HM131_13325.
- Digalactosyl-diacylglycerol => 1,2-Diacyl-3-beta-D-galactosyl-sn-glycerol. Digalactosyl-diacylglycerol + H2O <=> 1,2-Diacyl-3-beta-D-galactosyl-sn-glycerol + D-Galactose (R04470, EC 3.2.1.22). Catalysed by alpha-galactosidase: HM131_04500, HM131_04520.
- alpha-Kojibiosyldiacylglycerol => Glycerophosphoglycoglycerolipid. Phosphatidylglycerol + alpha-Kojibiosyldiacylglycerol <=> 1,2-Diacyl-sn-glycerol + Glycerophosphoglycoglycerolipid (R10849, EC 2.7.8.20). Catalysed by lipoteichoic acid synthase: HM131_02660, HM131_09525, HM131_13325.
- Glycerone => Glycerone phosphate. Phosphoenolpyruvate + Glycerone <=> Pyruvate + Glycerone phosphate (R01012, EC 2.7.1.121). Catalysed by phosphoenolpyruvate---glycerone phosphotransferase subunit DhaK: HM131_06035; phosphoenolpyruvate---glycerone phosphotransferase subunit DhaL: HM131_06040; phosphoenolpyruvate---glycerone phosphotransferase subunit DhaM: HM131_06045.
- D-Glyceraldehyde <=> D-Glycerate. D-Glyceraldehyde + NAD+ + H2O <=> D-Glycerate + NADH + H+ (R01752, EC 1.2.1.3). Catalysed by aldehyde dehydrogenase (NAD+): HM131_09930, HM131_12570.
- D-Glycerate => 2-Phospho-D-glycerate. D-Glycerate + ATP <=> 2-Phospho-D-glycerate + ADP (R08572, EC 2.7.1.165). Catalysed by glycerate 2-kinase: HM131_04600, HM131_05835, HM131_18345.
- Acyl-[acyl-carrier protein] => Acyl phosphate. Acyl-[acyl-carrier protein] + Orthophosphate <=> Acyl phosphate + Acyl-carrier protein (R12240, EC 2.3.1.274). Catalysed by phosphate acyltransferase: HM131_11955.
